Clusters of the STRING functional association network
Organism: Trifolium pratense

Mixed, incl. Phosphatidylinositol 3-kinase complex, class III, type I, and Ubl conjugation: L195_g040212, L195_g019985, L195_g024416, L195_g000187, L195_g002991, L195_g003364, L195_g014394
Isopeptide bond, and Autophagy-related protein 3: L195_g059796, L195_g033877, L195_g035067, L195_g016428, L195_g022978
Autophagy: L195_g058586, L195_g037150, L195_g017491, L195_g018272, L195_g010195
Late nucleophagy: L195_g055567, L195_g028549, L195_g020302, L195_g004037, L195_g014095, L195_g014647
Mixed, incl. TOR complex, and Autophagy-related protein 13: L195_g029475, L195_g029907, L195_g034756, L195_g036035, L195_g046121, L195_g046214, L195_g015931, L195_g026790, L195_g000033, L195_g000034, L195_g000109, L195_g000111, L195_g001505, L195_g001507, L195_g001563, L195_g002602, L195_g005019, L195_g005233, L195_g005500, L195_g006528, L195_g007406, L195_g008197, L195_g008624, L195_g013204
TOR complex, and Autophagy-related protein 13: L195_g029475, L195_g034756, L195_g036035, L195_g046121, L195_g046214, L195_g000033, L195_g000034, L195_g000111, L195_g001507, L195_g002602, L195_g005019, L195_g005233, L195_g005500, L195_g006528, L195_g007406, L195_g008197, L195_g013204
Autophagy-related protein 13, and Serine/threonine-protein kinase Atg1-like: L195_g034756, L195_g046214, L195_g005233, L195_g008197, L195_g013204
TORC2 complex, and Regulatory associated protein of TOR: L195_g029475, L195_g002602, L195_g005019, L195_g006528, L195_g007406
Mixed, incl. PhoX homologous domain, present in p47phox and p40phox., and Synthesis of PIPs at the plasma membrane: L195_g030648, L195_g024643, L195_g002539, L195_g003813, L195_g010385
Protein ufmylation: L195_g057235, L195_g053302, L195_g056479, L195_g002497, L195_g006649, L195_g011307
Mixed, incl. Regulation of defense response to insect, and Gibberellin 20-oxidase activity: L195_g050501, L195_g052925, L195_g054803, L195_g056731, L195_g031664, L195_g033852, L195_g040027, L195_g042973, L195_g044314, L195_g016476, L195_g017605, L195_g019812
Mixed, incl. Regulation of defense response to insect, and Gibberellin 20-oxidase activity: L195_g050501, L195_g052925, L195_g033852, L195_g040027, L195_g042973, L195_g017605, L195_g019812
Regulation of defense response to insect, and Isopenicillin N synthase-like superfamily: L195_g054803, L195_g056731, L195_g031664, L195_g044314, L195_g016476
Mixed, incl. DnaJ C terminal domain, and Nuclear import signal receptor activity: L195_g061945, L195_g062993, L195_g028025, L195_g023080, L195_g005642
Non-haem dioxygenase N-terminal domain: L195_g048805, L195_g055385, L195_g057229, L195_g019041, L195_g026658
L-amino acid transport, and Dynamin, GTPase region, conserved site: L195_g028611, L195_g029117, L195_g035704, L195_g036486, L195_g016087, L195_g022574, L195_g023271, L195_g026898, L195_g000107, L195_g001733, L195_g004862, L195_g005412, L195_g005732, L195_g006936, L195_g007162, L195_g008441, L195_g008654, L195_g012908
Mixed, incl. Inorganic H+ pyrophosphatase, and KHA domain: L195_g028611, L195_g029117, L195_g035704, L195_g006936, L195_g008441, L195_g008654
Mixed, incl. Proton-coupled neutral amino acid transporters, and Dynamin, GTPase region, conserved site: L195_g016087, L195_g023271, L195_g000107, L195_g001733, L195_g004862, L195_g005412, L195_g005732, L195_g012908
Mixed, incl. Terpenoid transport, and Gibberellic acid homeostasis: L195_g035211, L195_g040707, L195_g023452, L195_g001465, L195_g009449, L195_g014358
Mixed, incl. 4Fe-4S single cluster domain of Ferredoxin I, and Hsp70 protein binding: L195_g050932, L195_g027434, L195_g036574, L195_g042402, L195_g042706, L195_g043041, L195_g015240, L195_g015605, L195_g016261, L195_g020883, L195_g023155, L195_g024131, L195_g025751, L195_g000770, L195_g000810, L195_g003490, L195_g007966, L195_g013626
Mixed, incl. Seipin family, and Alpha/beta hydrolase family: L195_g052298, seipin, L195_g039417, L195_g044796, L195_g020784
Mixed, incl. 4Fe-4S single cluster domain of Ferredoxin I, and DnaJ domain, conserved site: L195_g027434, L195_g036574, L195_g042706, L195_g015240, L195_g020883, L195_g023155, L195_g024131, L195_g000770, L195_g000810, L195_g003490
Mixed, incl. 4Fe-4S single cluster domain of Ferredoxin I, and Hsp70 protein binding: L195_g027434, L195_g036574, L195_g023155, L195_g024131, L195_g000770
Mixed, incl. Insertion of tail-anchored proteins into the endoplasmic reticulum membrane, and Actin filament severing: L195_g048684, L195_g049817, L195_g050513, L195_g046042, L195_g048148, L195_g051648, L195_g060806, L195_g052661, L195_g061208, L195_g055946, L195_g057699, L195_g031309, L195_g031849, L195_g032318, L195_g032572, L195_g034892, L195_g034935, L195_g035738, L195_g018125, L195_g038891, L195_g042071, L195_g042971, L195_g044862, L195_g044932, L195_g046510, L195_g047299, L195_g002430, L195_g018809, L195_g019932, L195_g020524, L195_g021422, L195_g025105, L195_g025128, L195_g025663, L195_g026824, L195_g026833, L195_g000528, L195_g000692, L195_g001089, L195_g002432, L195_g003138, L195_g003358, L195_g003626, L195_g003997, L195_g004177, L195_g004292, L195_g004428, L195_g004999, L195_g005375, L195_g005573, L195_g006019, L195_g006796, L195_g006946, L195_g007600, L195_g008378, L195_g009110, L195_g012417, L195_g012696, L195_g012917, L195_g014355
Insertion of tail-anchored proteins into the endoplasmic reticulum membrane, and Sodium ion transport: L195_g048684, L195_g050513, L195_g048148, L195_g060806, L195_g052661, L195_g055946, L195_g057699, L195_g031849, L195_g032318, L195_g034935, L195_g035738, L195_g018125, L195_g042071, L195_g042971, L195_g044862, L195_g044932, L195_g046510, L195_g018809, L195_g025105, L195_g025128, L195_g025663, L195_g026824, L195_g026833, L195_g000528, L195_g000692, L195_g002432, L195_g003358, L195_g003626, L195_g003997, L195_g004177, L195_g004292, L195_g004428, L195_g005375, L195_g006019, L195_g006796, L195_g008378, L195_g012417, L195_g012696, L195_g014355
Insertion of tail-anchored proteins into the endoplasmic reticulum membrane, and Melanin biosynthesis: L195_g048684, L195_g048148, L195_g060806, L195_g052661, L195_g055946, L195_g057699, L195_g031849, L195_g032318, L195_g034935, L195_g018125, L195_g042071, L195_g042971, L195_g044862, L195_g046510, L195_g018809, L195_g025105, L195_g025128, L195_g025663, L195_g026824, L195_g000528, L195_g000692, L195_g002432, L195_g003358, L195_g003626, L195_g003997, L195_g004177, L195_g006019, L195_g012417, L195_g012696, L195_g014355
Insertion of tail-anchored proteins into the endoplasmic reticulum membrane, and Digestion of dietary lipid: L195_g048684, L195_g048148, L195_g060806, L195_g052661, L195_g055946, L195_g057699, L195_g031849, L195_g032318, L195_g034935, L195_g042071, L195_g042971, L195_g044862, L195_g046510, L195_g025105, L195_g025128, L195_g025663, L195_g000528, L195_g000692, L195_g003358, L195_g003997, L195_g004177, L195_g006019, L195_g012696, L195_g014355
ER membrane insertion complex, and Golgi to ER traffic protein 4: L195_g048684, L195_g048148, L195_g034935, L195_g042071, L195_g044862, L195_g046510, L195_g025105, L195_g025128, L195_g000528, L195_g003358, L195_g003997, L195_g006019, L195_g014355
ER membrane insertion complex, and Golgi to ER traffic protein 4: L195_g048684, L195_g034935, L195_g042071, L195_g044862, L195_g025128, L195_g000528, L195_g003358, L195_g003997
Melanin biosynthesis, and Anion-transporting ATPase-like domain: L195_g057699, L195_g031849, L195_g042971, L195_g000692, L195_g004177
Sodium/calcium exchanger protein: L195_g050513, L195_g044932, L195_g004292, L195_g006796, L195_g008378
4Fe-4S single cluster domain of Ferredoxin I, and DnaJ domain, conserved site: L195_g042706, L195_g015240, L195_g020883, L195_g000810, L195_g003490
Mixed, incl. Actin filament severing, and Got1/Sft2-like family: L195_g046042, L195_g051648, L195_g061208, L195_g031309, L195_g034892, L195_g047299, L195_g002430, L195_g019932, L195_g020524, L195_g021422, L195_g001089, L195_g003138, L195_g004999, L195_g005573, L195_g006946, L195_g007600, L195_g009110, L195_g012917
Actin filament severing, and Got1/Sft2-like family: L195_g051648, L195_g031309, L195_g034892, L195_g047299, L195_g002430, L195_g020524, L195_g001089, L195_g003138, L195_g004999, L195_g005573, L195_g007600, L195_g009110, L195_g012917
Actin filament severing, and Universal stress protein PHOS32/34: L195_g034892, L195_g047299, L195_g002430, L195_g020524, L195_g004999, L195_g005573
Got1/Sft2-like family , and Actin filament severing: L195_g031309, L195_g003138, L195_g007600, L195_g009110, L195_g012917
Patatin-like phospholipase: L195_g056289, L195_g030908, L195_g031888, L195_g032381, L195_g034822, L195_g034828, L195_g035169, L195_g035934, L195_g041688, rubredoxin-2, L195_g020457, L195_g022960, L195_g011299
Patatin-like phospholipase domain: L195_g056289, L195_g030908, L195_g032381, L195_g034828, L195_g035169, L195_g035934, L195_g041688
Patatin-like phospholipase: L195_g031888, L195_g034822, rubredoxin-2, L195_g020457, L195_g022960
Mixed, incl. MFS/sugar transport protein, and Sugar efflux transporter for intercellular exchange: L195_g054355, L195_g027124, L195_g031393, L195_g033247, L195_g035859, L195_g044531, L195_g046131, L195_g015379, L195_g018488, L195_g020787, L195_g000167, L195_g000204, L195_g001231, L195_g001354, L195_g003129, L195_g003818, L195_g005722, L195_g007487, L195_g009839, L195_g010460
